Ribosome 50S subunit in Gloeobacter violaceus PCC 7421

Genome GCF_000011385.1 (Cyanobacteriota); 32 of 33 orthologous groups present.

- RplA, Ribosomal protein L1 (COG0081): GLL_RS08325 (WP_011141599.1, 238 aa)
- RplB, Ribosomal protein L2 (COG0090): GLL_RS04715 (WP_011140905.1, 280 aa)
- RplC, Ribosomal protein L3 (COG0087): GLL_RS00435 (WP_011140089.1, 215 aa)
- RplD, Ribosomal protein L4 (COG0088): GLL_RS00440 (WP_011140090.1, 213 aa)
- RplE, Ribosomal protein L5 (COG0094): GLL_RS20170 (WP_011143903.1, 182 aa)
- RplF, Ribosomal protein L6P/L9E (COG0097): GLL_RS20155 (WP_011143900.1, 191 aa)
- RplI, Ribosomal protein L9 (COG0359): GLL_RS13580 (WP_011142626.1, 153 aa)
- RplJ, Ribosomal protein L10 (COG0244): GLL_RS08330 (WP_011141600.1, 192 aa)
- RplK, Ribosomal protein L11 (COG0080): GLL_RS08320 (WP_011141598.1, 141 aa)
- RplL, Ribosomal protein L7/L12 (COG0222): GLL_RS08335 (WP_011141601.1, 137 aa)
- RplM, Ribosomal protein L13 (COG0102): GLL_RS22740 (WP_011144401.1, 152 aa)
- RplN, Ribosomal protein L14 (COG0093): GLL_RS20180 (WP_011143905.1, 133 aa)
- RplO, Ribosomal protein L15 (COG0200): GLL_RS20140 (WP_011143897.1, 151 aa)
- RplP, Ribosomal protein L16/L10AE (COG0197): GLL_RS20195 (WP_011143908.1, 148 aa)
- RplQ, Ribosomal protein L17 (COG0203): GLL_RS18410 (WP_011143559.1, 116 aa)
- RplR, Ribosomal protein L18 (COG0256): GLL_RS20150 (WP_011143899.1, 120 aa)
- RplS, Ribosomal protein L19 (COG0335): GLL_RS04320 (WP_011140830.1, 121 aa)
- RplT, Ribosomal protein L20 (COG0292): GLL_RS14355 (WP_011142778.1, 119 aa)
- RplU, Ribosomal protein L21 (COG0261): GLL_RS04305 (WP_011140827.1, 121 aa)
- RplV, Ribosomal protein L22 (COG0091): GLL_RS20205 (WP_011143910.1, 116 aa)
- RplW, Ribosomal protein L23 (COG0089): GLL_RS00445 (WP_011140091.1, 100 aa)
- RplX, Ribosomal protein L24 (COG0198): GLL_RS20175 (WP_011143904.1, 116 aa)
- RplY, Ribosomal protein L25 (general stress protein Ctc) (COG1825): GLL_RS02090 (WP_011140402.1, 211 aa)
- RpmA, Ribosomal protein L27 (COG0211): GLL_RS04300 (WP_011140826.1, 95 aa)
- RpmB, Ribosomal protein L28 (COG0227): GLL_RS19780 (WP_011143826.1, 81 aa)
- RpmC, Ribosomal protein L29 (COG0255): GLL_RS20190 (WP_011143907.1, 70 aa)
- RpmE, Ribosomal protein L31 (COG0254): GLL_RS22750 (WP_011144403.1, 74 aa)
- RpmF, Ribosomal protein L32 (COG0333): GLL_RS04125 (WP_011140794.1, 61 aa)
- RpmG, Ribosomal protein L33 (COG0267): GLL_RS15785 (WP_011143053.1, 63 aa)
- RpmH, Ribosomal protein L34 (COG0230): GLL_RS07680 (WP_011141474.1, 44 aa)
- RpmI, Ribosomal protein L35 (COG0291): GLL_RS14360 (WP_269446154.1, 62 aa)
- RpmJ, Ribosomal protein L36 (COG0257): GLL_RS18435 (WP_011143564.1, 37 aa)
Not found in this genome: RpmD (COG1841)
